Pyruvate metabolism - Antennarius striatus (striated frogfish)
KEGG pathway astr00620
Organism: Antennarius striatus (striated frogfish) (Eukaryotes > Animals > Fishes > other Teleostei)
Projected from a reference pathway through KEGG orthologs, so not all of it need apply to this organism.
Class: Metabolism > Carbohydrate metabolism

[Pyruvate oxidation, pyruvate => acetyl-CoA (module M00307, complete in this genome)]
1. Pyruvate + Thiamin diphosphate => 2-(alpha-Hydroxyethyl)thiamine diphosphate. Pyruvate + Thiamin diphosphate <=> 2-(alpha-Hydroxyethyl)thiamine diphosphate + CO2 (R00014, EC 1.2.4.1). Catalysed by pyruvate dehydrogenase E1 component subunit alpha: pdha1b (137587935), 137606292, 137606359; pyruvate dehydrogenase E1 component subunit beta: pdhb (137594848).
2. 2-(alpha-Hydroxyethyl)thiamine diphosphate + Enzyme N6-(lipoyl)lysine <=> [Dihydrolipoyllysine-residue acetyltransferase] S-acetyldihydrolipoyllysine + Thiamin diphosphate (R03270, EC 1.2.4.1). Catalysed by pyruvate dehydrogenase E1 component subunit alpha: pdha1b, 137606292, 137606359; pyruvate dehydrogenase E1 component subunit beta: pdhb.
3. [Dihydrolipoyllysine-residue acetyltransferase] S-acetyldihydrolipoyllysine <=> Acetyl-CoA + Enzyme N6-(dihydrolipoyl)lysine. Acetyl-CoA + Enzyme N6-(dihydrolipoyl)lysine <=> CoA + [Dihydrolipoyllysine-residue acetyltransferase] S-acetyldihydrolipoyllysine (R02569, EC 2.3.1.12). Catalysed by pyruvate dehydrogenase E2 component (dihydrolipoyllysine-residue acetyltransferase): dlat (137605757).
* Alternative to steps 1-3: Pyruvate => Acetyl-CoA. Pyruvate + CoA + NAD+ <=> Acetyl-CoA + CO2 + NADH + H+ (R00209, EC 1.2.1.104). Catalysed by pyruvate dehydrogenase E1 component subunit alpha: pdha1b, 137606292, 137606359; pyruvate dehydrogenase E1 component subunit beta: pdhb; dihydrolipoyl dehydrogenase: dldh (137593645); pyruvate dehydrogenase E2 component (dihydrolipoyllysine-residue acetyltransferase): dlat.
4. Enzyme N6-(dihydrolipoyl)lysine <=> Enzyme N6-(lipoyl)lysine. Enzyme N6-(dihydrolipoyl)lysine + NAD+ <=> Enzyme N6-(lipoyl)lysine + NADH + H+ (R07618, EC 1.8.1.4). Catalysed by dihydrolipoyl dehydrogenase: dldh.

[Further reactions]
* (S)-Malate <=> Pyruvate + CO2. (S)-Malate + NADP+ <=> Pyruvate + CO2 + NADPH + H+ (R00216, EC 1.1.1.40). Catalysed by malate dehydrogenase (oxaloacetate-decarboxylating)(NADP+): me1 (137602063), me3 (137604719).
* Oxaloacetate <=> (S)-Malate. (S)-Malate + NAD+ <=> Oxaloacetate + NADH + H+ (R00342, EC 1.1.1.37). Catalysed by malate dehydrogenase: 137600764, 137603349; malate dehydrogenase: mdh2 (137601099).
* Phosphoenolpyruvate => Pyruvate. ATP + Pyruvate <=> ADP + Phosphoenolpyruvate (R00200, EC 2.7.1.40). Catalysed by pyruvate kinase: 137593728, pkma (137599442), pklr (137601256).
* Acetyl phosphate => Acetate. Acetyl phosphate + H2O <=> Acetate + Orthophosphate (R00317, EC 3.6.1.7). Catalysed by acylphosphatase: 137603786.
* Acetate <=> Acetyl adenylate. ATP + Acetate <=> Diphosphate + Acetyl adenylate (R00316, EC 6.2.1.1). Catalysed by acetyl-CoA synthetase: acss1 (137603780), acss2 (137608052), 137613128.
* Acetyl adenylate <=> Acetyl-CoA. Acetyl adenylate + CoA <=> AMP + Acetyl-CoA (R00236, EC 6.2.1.1). Catalysed by acetyl-CoA synthetase: acss1, acss2, 137613128.
* Acetyl-CoA => Acetoacetyl-CoA. 2 Acetyl-CoA <=> CoA + Acetoacetyl-CoA (R00238, EC 2.3.1.9). Catalysed by acetyl-CoA C-acetyltransferase: acat1 (137606167), acat2 (137613593).
* (S)-Malate <=> Pyruvate. (S)-Malate + NAD+ <=> Pyruvate + CO2 + NADH + H+ (R00214, EC 1.1.1.38). Catalysed by malate dehydrogenase (oxaloacetate-decarboxylating): me2 (137593055).
* Pyruvate => Oxaloacetate. ATP + Pyruvate + HCO3- <=> ADP + Orthophosphate + Oxaloacetate (R00344, EC 6.4.1.1). Catalysed by pyruvate carboxylase: pcxb (137590413).
* Acetyl-CoA => Malonyl-CoA. ATP + Acetyl-CoA + HCO3- <=> ADP + Orthophosphate + Malonyl-CoA (R00742, EC 6.4.1.2). Catalysed by acetyl-CoA carboxylase / biotin carboxylase 2: acacb (137592796); acetyl-CoA carboxylase / biotin carboxylase 1: acaca (137605684).
* (R)-Lactate => Pyruvate. (R)-Lactate + 2 Ferricytochrome c <=> Pyruvate + 2 Ferrocytochrome c + 2 H+ (R00197, EC 1.1.2.4). Catalysed by D-lactate dehydrogenase (cytochrome): ldhd (137594427).
* Phosphoenolpyruvate => Pyruvate. Nucleoside triphosphate + Pyruvate <=> NDP + Phosphoenolpyruvate (R02320, EC 2.7.1.40). Catalysed by pyruvate kinase: 137593728, pkma, pklr.
* Oxaloacetate <=> Phosphoenolpyruvate. GTP + Oxaloacetate <=> GDP + Phosphoenolpyruvate + CO2 (R00431, EC 4.1.1.32). Catalysed by phosphoenolpyruvate carboxykinase (GTP): pck1 (137612242), pck2 (137614250).
* Oxaloacetate <=> Phosphoenolpyruvate. ITP + Oxaloacetate <=> IDP + Phosphoenolpyruvate + CO2 (R00726, EC 4.1.1.32). Catalysed by phosphoenolpyruvate carboxykinase (GTP): pck1, pck2.
* (S)-Malate <=> Fumarate. (S)-Malate <=> Fumarate + H2O (R01082, EC 4.2.1.2). Catalysed by fumarate hydratase, class II: fh (137598732).
* (S)-Lactate <=> Pyruvate. (S)-Lactate + NAD+ <=> Pyruvate + NADH + H+ (R00703, EC 1.1.1.27). Catalysed by L-lactate dehydrogenase: ldhba (137589462), ldha (137593369), ldhbb (137594445).
* Ethanol <=> Acetaldehyde. Ethanol + NADP+ <=> Acetaldehyde + NADPH + H+ (R00746, EC 1.1.1.2). Catalysed by alcohol dehydrogenase (NADP+): akr1a1a (137592345), akr1a1b (137598422).
* Acetaldehyde <=> Acetate. Acetaldehyde + NAD+ + H2O <=> Acetate + NADH + H+ (R00710, EC 1.2.1.3). Catalysed by aldehyde dehydrogenase (NAD+): 137596300, 137596302, 137601559, aldh3a2b (137605976), aldh16a1 (137610343); aldehyde dehydrogenase family 9 member A1: aldh9a1a.1 (137599119), 137611913; aldehyde dehydrogenase family 7 member A1: aldh7a1 (137598752).
* Ethanol <=> Acetaldehyde. Ethanol + NAD+ <=> Acetaldehyde + NADH + H+ (R00754, EC 1.1.1.1). Catalysed by S-(hydroxymethyl)glutathione dehydrogenase / alcohol dehydrogenase: 137602839, 137610578, 137610764, 137610865, 137611267, 137611392.
* (R)-S-Lactoylglutathione => (R)-Lactate. (R)-S-Lactoylglutathione + H2O <=> Glutathione + (R)-Lactate (R01736, EC 3.1.2.6). Catalysed by hydroxyacylglutathione hydrolase: 137609691.
* (R)-Lactaldehyde <=> Methylglyoxal. (R)-Lactaldehyde + NAD+ <=> Methylglyoxal + NADH + H+ (R02527, EC 1.1.1.79). Catalysed by glyoxylate/hydroxypyruvate reductase: grhprb (137600649), grhpra (137603261).
* (R)-S-Lactoylglutathione <=> Methylglyoxal. (R)-S-Lactoylglutathione <=> Glutathione + Methylglyoxal (R02530, EC 4.4.1.5). Catalysed by lactoylglutathione lyase: glo1 (137595537), 137613569.

[Other genes on the map]
* fahd2a (137592444): (RefSeq) fumarylacetoacetate hydrolase domain-containing protein 2A isoform X1 [K29029; EC 5.3.2.2]

[Modules complete in this genome]
* Pyruvate oxidation, pyruvate => acetyl-CoA (M00307)
